Pathway: Ubiquinone and other terpenoid-quinone biosynthesis - Vibrio chaetopteri
KEGG pathway vck00130
Organism: Vibrio chaetopteri (Prokaryotes > Bacteria > other Gammaproteobacteria > Vibrio)
Projected from a reference pathway through KEGG orthologs, so not all of it need apply to this organism.
Class: Metabolism > Metabolism of cofactors and vitamins

Ubiquinone (UQ), also called coenzyme Q, and plastoquinone (PQ) are electron carriers in oxidative phosphorylation and photosynthesis, respectively. The quinoid nucleus of ubiquinone is derived from the shikimate pathway; 4-hydroxybenzoate is directly formed from chorismate in bacteria, while it can be formed from either chorismate or tyrosine in yeast. The following biosynthesis of terpenoid moiety involves reactions of prenylation, decarboxylation, and three hydroxylations alternating with three methylations. The order of these reactions are somewhat different between bacteria and yeast. Phylloquinone (vitamin K1), menaquinone (vitamin K2), and tocopherol (vitamin E) are fat-soluble vitamins. Phylloquinone is a compound present in all photosynthetic plants serving as a cofactor for photosystem I-mediated electron transport. Menaquinone is an obligatory component of the electron-transfer pathway in bacteria.

## Menaquinone biosynthesis, chorismate (+ polyprenyl-PP) => menaquinol (module M00116, complete in this genome)
(1) Chorismate <=> Isochorismate (R01717, EC 5.4.4.2). Catalysed by menaquinone-specific isochorismate synthase: PG915_05080.
(2) Isochorismate => 2-Succinyl-5-enolpyruvyl-6-hydroxy-3-cyclohexene-1-carboxylate. Isochorismate + 2-Oxoglutarate <=> 2-Succinyl-5-enolpyruvyl-6-hydroxy-3-cyclohexene-1-carboxylate + CO2 (R08165, EC 2.2.1.9). Catalysed by 2-succinyl-5-enolpyruvyl-6-hydroxy-3-cyclohexene-1-carboxylate synthase: menD (PG915_05085).
(3) 2-Succinyl-5-enolpyruvyl-6-hydroxy-3-cyclohexene-1-carboxylate => (1R,6R)-6-Hydroxy-2-succinylcyclohexa-2,4-diene-1-carboxylate. 2-Succinyl-5-enolpyruvyl-6-hydroxy-3-cyclohexene-1-carboxylate <=> (1R,6R)-6-Hydroxy-2-succinylcyclohexa-2,4-diene-1-carboxylate + Pyruvate (R08166, EC 4.2.99.20). Catalysed by 2-succinyl-6-hydroxy-2,4-cyclohexadiene-1-carboxylate synthase: menH (PG915_05090).
(4) (1R,6R)-6-Hydroxy-2-succinylcyclohexa-2,4-diene-1-carboxylate => 2-Succinylbenzoate. 2-Succinylbenzoate + H2O <=> (1R,6R)-6-Hydroxy-2-succinylcyclohexa-2,4-diene-1-carboxylate (R04031, EC 4.2.1.113). Catalysed by o-succinylbenzoate synthase: menC (PG915_05100).
(5) 2-Succinylbenzoate => 2-Succinylbenzoyl-CoA. ATP + 2-Succinylbenzoate + CoA <=> AMP + Diphosphate + 2-Succinylbenzoyl-CoA (R04030, EC 6.2.1.26). Catalysed by o-succinylbenzoate---CoA ligase: menE (PG915_05105).
(6) 2-Succinylbenzoyl-CoA <=> 1,4-Dihydroxy-2-naphthoyl-CoA. 2-Succinylbenzoyl-CoA <=> 1,4-Dihydroxy-2-naphthoyl-CoA + H2O (R07263, EC 4.1.3.36). Catalysed by naphthoate synthase: menB (PG915_05095).
(7) 1,4-Dihydroxy-2-naphthoyl-CoA => 1,4-Dihydroxy-2-naphthoate. 1,4-Dihydroxy-2-naphthoyl-CoA + H2O <=> 1,4-Dihydroxy-2-naphthoate + CoA (R07262, EC 3.1.2.28). Catalysed by 1,4-dihydroxy-2-naphthoyl-CoA hydrolase: PG915_23565.
(8) 1,4-Dihydroxy-2-naphthoate + all-trans-Polyprenyl diphosphate => Demethylmenaquinol. all-trans-Polyprenyl diphosphate + 1,4-Dihydroxy-2-naphthoate <=> Demethylmenaquinol + Diphosphate + CO2 (R10757, EC 2.5.1.74). Catalysed by 1,4-dihydroxy-2-naphthoate polyprenyltransferase: PG915_02180.
(9) Demethylmenaquinol => Menaquinol. Demethylmenaquinol + S-Adenosyl-L-methionine <=> Menaquinol + S-Adenosyl-L-homocysteine (R09736, EC 2.1.1.163). Catalysed by demethylmenaquinone methyltransferase / 2-methoxy-6-polyprenyl-1,4-benzoquinol methylase: ubiE (PG915_00145).

## Ubiquinone biosynthesis, prokaryotes, chorismate (+ polyprenyl-PP) => ubiquinol (module M00117, complete in this genome)
(1) Chorismate <=> 4-Hydroxybenzoate. 4-Hydroxybenzoate + Pyruvate <=> Chorismate (R01302, EC 4.1.3.40). Catalysed by chorismate lyase: PG915_01425.
(2) 4-Hydroxybenzoate + all-trans-Polyprenyl diphosphate => 4-Hydroxy-3-polyprenylbenzoate. all-trans-Polyprenyl diphosphate + 4-Hydroxybenzoate <=> 4-Hydroxy-3-polyprenylbenzoate + Diphosphate (R05000, EC 2.5.1.39). Catalysed by 4-hydroxybenzoate polyprenyltransferase: ubiA (PG915_01430).
(3) 4-Hydroxy-3-polyprenylbenzoate => 2-Polyprenylphenol. 2-Polyprenylphenol + CO2 <=> 4-Hydroxy-3-polyprenylbenzoate (R04985, EC 4.1.1.98). Catalysed by 4-hydroxy-3-polyprenylbenzoate decarboxylase: ubiD (PG915_01205); flavin prenyltransferase: PG915_15100.
(4) 2-Polyprenylphenol => 2-Polyprenyl-6-hydroxyphenol. 2-Polyprenylphenol + NADPH + H+ + Oxygen <=> 2-Polyprenyl-6-hydroxyphenol + NADP+ + H2O (R08768, EC 1.14.13.240). Catalysed by 2-polyprenylphenol 6-hydroxylase: PG915_14445.
(5) 2-Polyprenyl-6-hydroxyphenol => 2-Polyprenyl-6-methoxyphenol. 2-Polyprenyl-6-hydroxyphenol + S-Adenosyl-L-methionine <=> 2-Polyprenyl-6-methoxyphenol + S-Adenosyl-L-homocysteine (R08769, EC 2.1.1.222). Catalysed by 2-polyprenyl-6-hydroxyphenyl methylase / 3-demethylubiquinone-9 3-methyltransferase: ubiG (PG915_06990).
(6) 2-Polyprenyl-6-methoxyphenol => 2-Methoxy-6-all-trans-polyprenyl-1,4-benzoquinol. 2-Polyprenyl-6-methoxyphenol + Oxygen <=> 2-Methoxy-6-all-trans-polyprenyl-1,4-benzoquinol + H2O (R12658, EC 1.14.13.-). Catalysed by 2-octaprenyl-6-methoxyphenol hydroxylase: ubiH (PG915_14450).
(7) 2-Methoxy-6-all-trans-polyprenyl-1,4-benzoquinol => 5-Methoxy-2-methyl-3-(all-trans-polyprenyl)benzene-1,4-diol. S-Adenosyl-L-methionine + 2-Methoxy-6-all-trans-polyprenyl-1,4-benzoquinol <=> S-Adenosyl-L-homocysteine + 5-Methoxy-2-methyl-3-(all-trans-polyprenyl)benzene-1,4-diol (R09737, EC 2.1.1.201). Catalysed by demethylmenaquinone methyltransferase / 2-methoxy-6-polyprenyl-1,4-benzoquinol methylase: ubiE.
(8) 5-Methoxy-2-methyl-3-(all-trans-polyprenyl)benzene-1,4-diol => 3-Demethylubiquinol. 5-Methoxy-2-methyl-3-(all-trans-polyprenyl)benzene-1,4-diol + Reduced acceptor + Oxygen <=> 3-Demethylubiquinol + Acceptor + H2O (R12067, EC 1.14.99.60). Catalysed by 3-demethoxyubiquinol 3-hydroxylase: PG915_04695.
(9) 3-Demethylubiquinol => Ubiquinol. S-Adenosyl-L-methionine + 3-Demethylubiquinol <=> S-Adenosyl-L-homocysteine + Ubiquinol (R12657, EC 2.1.1.64). Catalysed by 2-polyprenyl-6-hydroxyphenyl methylase / 3-demethylubiquinone-9 3-methyltransferase: ubiG.

## Ubiquinone biosynthesis, O2-independent, prokaryotes, chorismate (+ polyprenyl-PP) => ubiquinol (module M00989, complete in this genome)
(1) Chorismate <=> 4-Hydroxybenzoate. Reaction R01302 (PG915_01425), as in step 1 of module M00117.
(2) 4-Hydroxybenzoate + all-trans-Polyprenyl diphosphate => 4-Hydroxy-3-polyprenylbenzoate. Reaction R05000 (ubiA), as in step 2 of module M00117.
(3) 4-Hydroxy-3-polyprenylbenzoate => 2-Polyprenylphenol. Reaction R04985 (ubiD, PG915_15100), as in step 3 of module M00117.
(4) 2-Polyprenylphenol => 2-Polyprenyl-6-hydroxyphenol. 2-Polyprenylphenol + Prephenate + Acceptor <=> 2-Polyprenyl-6-hydroxyphenol + Phenylpyruvate + CO2 + Reduced acceptor (R13439, EC 1.97.1.15). Catalysed by 2-(all-trans-polyprenyl)phenol 6-hydroxylase (prephenate) UbiU: PG915_13445; 2-(all-trans-polyprenyl)phenol 6-hydroxylase (prephenate) UbiV: PG915_13450.
(5) 2-Polyprenyl-6-hydroxyphenol => 2-Polyprenyl-6-methoxyphenol. Reaction R08769 (ubiG), as in step 5 of module M00117.
(6) 2-Polyprenyl-6-methoxyphenol => 2-Methoxy-6-all-trans-polyprenyl-1,4-benzoquinol. 2-Polyprenyl-6-methoxyphenol + Prephenate + Acceptor <=> 2-Methoxy-6-all-trans-polyprenyl-1,4-benzoquinol + Phenylpyruvate + CO2 + Reduced acceptor (R13440, EC 1.97.1.15). Catalysed by 2-(all-trans-polyprenyl)phenol 6-hydroxylase (prephenate) UbiU: PG915_13445; 2-(all-trans-polyprenyl)phenol 6-hydroxylase (prephenate) UbiV: PG915_13450.
(7) 2-Methoxy-6-all-trans-polyprenyl-1,4-benzoquinol => 5-Methoxy-2-methyl-3-(all-trans-polyprenyl)benzene-1,4-diol. Reaction R09737 (ubiE), as in step 7 of module M00117.
(8) 5-Methoxy-2-methyl-3-(all-trans-polyprenyl)benzene-1,4-diol => 3-Demethylubiquinol. 5-Methoxy-2-methyl-3-(all-trans-polyprenyl)benzene-1,4-diol + Prephenate + Acceptor <=> 3-Demethylubiquinol + Phenylpyruvate + CO2 + Reduced acceptor (R13441, EC 1.97.1.15). Catalysed by 2-(all-trans-polyprenyl)phenol 6-hydroxylase (prephenate) UbiU: PG915_13445; 2-(all-trans-polyprenyl)phenol 6-hydroxylase (prephenate) UbiV: PG915_13450.
(9) 3-Demethylubiquinol => Ubiquinol. Reaction R12657 (ubiG), as in step 9 of module M00117.

## Further reactions
- Phylloquinone => Phylloquinol. Phylloquinone + NADH + H+ <=> Phylloquinol + NAD+ (R03816, EC 1.6.5.2). Catalysed by NAD(P)H dehydrogenase (quinone): PG915_22195; NAD(P)H dehydrogenase (quinone): wrbA (PG915_12825).
- Links 2-Polyprenyl-3-methyl-6-methoxy-1,4-benzoquinone and 2-Polyprenyl-3-methyl-5-hydroxy-6-methoxy-1,4-benzoquinone. 2-Polyprenyl-3-methyl-6-methoxy-1,4-benzoquinone + Reduced acceptor + Oxygen <=> 2-Polyprenyl-3-methyl-5-hydroxy-6-methoxy-1,4-benzoquinone + Acceptor + H2O (R08775, EC 1.14.13.-). Catalysed by 3-demethoxyubiquinol 3-hydroxylase: PG915_04695.
- Menaquinone => Menaquinol. Menaquinone + H+ + NADH <=> Menaquinol + NAD+ (R02964, EC 1.6.5.2). Catalysed by NAD(P)H dehydrogenase (quinone): PG915_22195; NAD(P)H dehydrogenase (quinone): wrbA.
- 3-(4-Hydroxyphenyl)pyruvate => Homogentisate. 3-(4-Hydroxyphenyl)pyruvate + Oxygen <=> Homogentisate + CO2 (R02521, EC 1.13.11.27). Catalysed by 4-hydroxyphenylpyruvate dioxygenase: hppD (PG915_20060).
- 2-Polyprenyl-6-methoxyphenol + Oxygen <=> 2-Polyprenyl-6-methoxy-1,4-benzoquinone + H2O (R08773, EC 1.14.13.-). Catalysed by 2-octaprenyl-6-methoxyphenol hydroxylase: ubiH.
- 2-Polyprenyl-6-methoxy-1,4-benzoquinone + S-Adenosyl-L-methionine <=> 2-Polyprenyl-3-methyl-6-methoxy-1,4-benzoquinone + S-Adenosyl-L-homocysteine (R08774). Catalysed by demethylmenaquinone methyltransferase / 2-methoxy-6-polyprenyl-1,4-benzoquinol methylase: ubiE.

## Other genes on the map
- PG915_13435: SCP2 domain-containing protein [K24843]

## Modules complete in this genome
- Menaquinone biosynthesis, chorismate (+ polyprenyl-PP) => menaquinol (M00116)
- Ubiquinone biosynthesis, prokaryotes, chorismate (+ polyprenyl-PP) => ubiquinol (M00117)
- Ubiquinone biosynthesis, O2-independent, prokaryotes, chorismate (+ polyprenyl-PP) => ubiquinol (M00989)
